Organism: Rhodococcoides fascians. Proteins placed by automatic annotation (unreviewed entries).

Sub-pathway: D-glyceraldehyde 3-phosphate and glycerone phosphate from D-glucose
Step 2 of 4: glucose-6-phosphate isomerase (EC 5.3.1.9). Genes: pgi (A3Q41_02738, A0A143QNG1)
  alpha-D-glucose 6-phosphate = beta-D-fructose 6-phosphate [RHEA:11816]
Step 3 of 4: 6-phosphofructokinase (EC 2.7.1.11); tagatose-6-phosphate kinase (EC 2.7.1.144). Genes: pfkA (A3Q41_03529, A0A143QR03)
  beta-D-fructose 6-phosphate + ATP = beta-D-fructose 1,6-bisphosphate + ADP + H(+) [RHEA:16109]
  D-tagatofuranose 6-phosphate + ATP = D-tagatofuranose 1,6-bisphosphate + ADP + H(+) [RHEA:12420]
Step 4 of 4: fructose-bisphosphate aldolase (EC 4.1.2.13). Genes: fba_1 (A3Q41_00784, A0A143QHW2), fba_2 (A3Q41_02438, A0A143QMX2)
  beta-D-fructose 1,6-bisphosphate = D-glyceraldehyde 3-phosphate + dihydroxyacetone phosphate [RHEA:14729]

Sub-pathway: D-glyceraldehyde 3-phosphate from glycerone phosphate
Step 1 of 1: triose-phosphate isomerase (EC 5.3.1.1). Genes: tpiA (A3Q41_03918, A0A143QQB9)
  D-glyceraldehyde 3-phosphate = dihydroxyacetone phosphate [RHEA:18585]

Sub-pathway: pyruvate from D-glyceraldehyde 3-phosphate
Step 2 of 5: phosphoglycerate kinase (EC 2.7.2.3). Genes: pgk (A3Q41_03917, A0A143QQI3)
  (2R)-3-phosphoglycerate + ATP = (2R)-3-phospho-glyceroyl phosphate + ADP [RHEA:14801]
Step 3 of 5: phosphoglycerate mutase (2,3-diphosphoglycerate-dependent) (EC 5.4.2.11); phosphoglycerate mutase (2,3-diphosphoglycerate-independent) (EC 5.4.2.12). Genes: gpmA (A3Q41_00567, A0A143QHN2)
  (2R)-2-phosphoglycerate = (2R)-3-phosphoglycerate [RHEA:15901]
Step 4 of 5: phosphopyruvate hydratase (EC 4.2.1.11). Genes: eno (A3Q41_02855, A0A143QP14)
  (2R)-2-phosphoglycerate = phosphoenolpyruvate + H2O [RHEA:10164]
Step 5 of 5: pyruvate kinase (EC 2.7.1.40). Genes: pyk (A3Q41_04215, A0A143QR97)
  pyruvate + ATP = phosphoenolpyruvate + ADP + H(+) [RHEA:18157]

Pathway: glycolysis (carbohydrate degradation) in Rhodococcoides fascians.
